MapMan bin: Cellular respiration > oxidative phosphorylation > ATP synthase complex > peripheral MF1 subcomplex > subunit delta/OSCP
Species: Oropetium thomaeum
Database: MapMan bin assignment (PLAZA 5.0)
Identifier: 2.4.6.2.4
Parent bin: Cellular respiration > oxidative phosphorylation > ATP synthase complex > peripheral MF1 subcomplex

Genes assigned to this bin (2):
- Ot_Chr1_g19277
- Ot_Chr7_g22528
